# Cobalamin transport and metabolism - Poeciliopsis prolifica (blackstripe livebearer)
KEGG pathway pprl04980
Organism: Poeciliopsis prolifica (blackstripe livebearer) (Eukaryotes > Animals > Fishes > other Teleostei)
Projected from a reference pathway through KEGG orthologs, so not all of it need apply to this organism.
Class: Organismal Systems > Digestive system

## Interactions and regulation (reference wiring, genes placed by orthology)
* Key: -> activation, -| inhibition, => induced expression, =| repressed expression, --- binding, -+- dissociation, ..> indirect effect, -/- lost interaction, ... state change.
* znf143b --- hcfc1a/129354464 [HCFC1]
* znf143b is linked to thap11 (relation type not given)
* hcfc1a/129354464 [HCFC1] => mmachc
* mmab -> Cob(II)alamin (binding/association)
* Cobamide coenzyme -> mmut
* tcn2 --- Cyanocobalamin/Methylcobalamin/Cobamide coenzyme
* tcn2 -+- Cyanocobalamin/Methylcobalamin/Cobamide coenzyme
* Hydroxocobalamin/Cyanocobalamin/Methylcobalamin -> mmachc (binding/association)
* Cob(II)alamin --- mmadhca/129355968 [MMADHC]/129374499 [MMADHC]
* Cob(II)alamin -> mmadhca/129355968 [MMADHC]/129374499 [MMADHC] (binding/association)
* mmadhca/129355968 [MMADHC]/129374499 [MMADHC] ... Cob(II)alamin
* [Methionine synthase]-cob(II)alamin -> mtrr (binding/association)

## Genes
* mtr (129352297): methionine synthase [K00548; EC 2.1.1.13]
* mtrr (129364709): methionine synthase reductase [K00597; EC 1.16.1.8]
* mmab (129372033): cob(I)alamin adenosyltransferase [K00798; EC 2.5.1.17]
* mmut (129368961): methylmalonyl-CoA mutase [K01847; EC 5.4.99.2]
* abcd4 (129351224): ATP-binding cassette sub-family D member 4 isoform X1 [K05678; EC 7.6.2.8]
* prdx1 (129362010): peroxiredoxin-1 [K13279; EC 1.11.1.24]
* prdx2 (129366968): peroxiredoxin-2 [K13279; EC 1.11.1.24]
* lmbrd1 (129360035): LMBR1 domain-containing protein 1 [K14617]
* mmachc (129376585): cyanocobalamin reductase (cyanide-eliminating) / alkylcobalamin dealkylase [K14618; EC 1.16.1.6, 2.5.1.151]
* tcn2 (129372188): transcobalamin-2 [K14619]
* 129354464: host cell factor 1 [K14966]
* hcfc1a (129354557): host cell factor 1 [K14966]
* znf143b (129375906): zinc finger protein 143/76 [K20828]
* thap11 (129364027): THAP domain-containing protein 11 [K23211]
* 129355968: cobalamin trafficking protein CblD [K26006]
* 129374499: cobalamin trafficking protein CblD [K26006]
* mmadhca (129379092): cobalamin trafficking protein CblD [K26006]
